L-isoleucine biosynthesis in Azospirillum cavernae

Class: Amino-acid biosynthesis. Proteins placed by automatic annotation (unreviewed entries).

Sub-pathway: 2-oxobutanoate from pyruvate
Step 1 of 3: (R)-citramalate synthase (EC 2.3.3.21). Genes: D3877_09400 (A0A418W3V3)
  pyruvate + acetyl-CoA + H2O = (3R)-citramalate + CoA + H(+) [RHEA:19045]

Sub-pathway: L-isoleucine from 2-oxobutanoate
Step 1 of 4: acetolactate synthase (EC 2.2.1.6). Genes: D3877_06850 (A0A418W2N2), D3877_06855 (A0A418W2X8)
  2 pyruvate + H(+) = (2S)-2-acetolactate + CO2 [RHEA:25249]
Step 2 of 4: ketol-acid reductoisomerase (NADP(+)) (EC 1.1.1.86); ketol-acid reductoisomerase [NAD(P)(+)] (EC 1.1.1.383). Genes: ilvC (D3877_06845, A0A418W2N1)
  (2R)-2,3-dihydroxy-3-methylbutanoate + NADP(+) = (2S)-2-acetolactate + NADPH + H(+) [RHEA:22068]
  (2R,3R)-2,3-dihydroxy-3-methylpentanoate + NADP(+) = (S)-2-ethyl-2-hydroxy-3-oxobutanoate + NADPH + H(+) [RHEA:13493]
Step 3 of 4: dihydroxy-acid dehydratase (EC 4.2.1.9). Genes: ilvD (D3877_26720, A0A418VMQ1)
  (2R,3R)-2,3-dihydroxy-3-methylpentanoate = (S)-3-methyl-2-oxopentanoate + H2O [RHEA:27694]
  (2R)-2,3-dihydroxy-3-methylbutanoate = 3-methyl-2-oxobutanoate + H2O [RHEA:24809]
Step 4 of 4: branched-chain-amino-acid transaminase (EC 2.6.1.42). Genes: ilvE (D3877_11070, A0A418W4P6)
  L-leucine + 2-oxoglutarate = 4-methyl-2-oxopentanoate + L-glutamate [RHEA:18321]
  L-isoleucine + 2-oxoglutarate = (S)-3-methyl-2-oxopentanoate + L-glutamate [RHEA:24801]
  L-valine + 2-oxoglutarate = 3-methyl-2-oxobutanoate + L-glutamate [RHEA:24813]
